# Amino acid metabolism > biosynthesis > pyruvate family > pyruvate-derived amino acids > leucine > isopropylmalate isomerase heterodimer > large subunit

Organism: Eucalyptus grandis
Source: MapMan bin assignment (PLAZA 5.0)

Genes assigned to this bin (1):
- LOC104414420 (3-isopropylmalate dehydratase large subunit, chloroplastic)

Identifier: 4.1.3.2.5.2.1
Parent bin: Amino acid metabolism > biosynthesis > pyruvate family > pyruvate-derived amino acids > leucine > isopropylmalate isomerase heterodimer
